Organism: Spirodela polyrhiza
Source: MapMan bin assignment (MapMan store resource 545)

Genes assigned to this bin (3):
- spipo4g0107400
- spipo16g0014400
- spipo22g0033900

MapMan bin: Multi-process regulation > circadian clock system > time-of-day-dependent expressed repressor (PRR)
Identifier: 27.1.4
Parent bin: Multi-process regulation > circadian clock system
